One subsystem of KBase model GCF_000300255.2, a genome-scale metabolic model of Candidatus Methanomethylophilus alvi Mx1201: 8 reactions and 7 genes.
The model file names no subsystems; reactions are grouped by the subsystem or pathway that their identifiers have in BiGG, VMH, KEGG or MetaCyc, so a group may be only a fragment of its pathway.

1. glycerone phosphate:iminosuccinate alkyltransferase (cyclizing), EC 2.5.1.72
   Glycerone-phosphate + Iminoaspartate => 2 H2O + Phosphate + Quinolinate  (cytosol)
   Genes: nadA [MMALV_RS04900]

2. Nicotinate-nucleotide:pyrophosphate phosphoribosyltransferase (carboxylating), EC 2.4.2.19
   H+ + PRPP + Quinolinate => CO2 + PPi + Nicotinate ribonucleotide  (cytosol)
   Genes: nadC [MMALV_RS00850]

3. Nicotinate D-ribonucleotide:diphosphate phosphoribosyltransferase, EC 2.4.2.11
   PPi + Nicotinate ribonucleotide <=> PRPP + Niacin  (cytosol)
   Genes: MMALV_RS06560

4. Nicotinamide-D-ribonucleotide amidohydrolase, EC 3.5.1.42
   NH3 + Nicotinate ribonucleotide => H2O + Nicotinamide ribonucleotide  (cytosol)

5. ATP:nicotinamide-nucleotide adenylyltransferase, EC 2.7.7.1, 2.7.7.18
   ATP + Nicotinamide ribonucleotide <=> NAD + PPi  (cytosol)
   Genes: MMALV_RS02815

6. Nicotinamide amidohydrolase, EC 3.5.1.19, 3.5.1.4
   H2O + Nicotinamide => NH3 + Niacin  (cytosol)
   Genes: MMALV_RS03150

7. ATP:NAD+ 2'-phosphotransferase, EC 2.7.1.23
   ATP + NAD <=> NADP + ADP + H+  (cytosol)
   Genes: MMALV_RS07555

8. deamido-NAD+:ammonia ligase (AMP-forming), EC 6.3.1.5, 6.3.5.1
   ATP + NH3 + Deamido-NAD => NAD + PPi + AMP + 2 H+  (cytosol)
   Genes: MMALV_RS06260

Genes: nadA, nadC, MMALV_RS03150, MMALV_RS02815, MMALV_RS06560, MMALV_RS07555, MMALV_RS06260

Subsystem: Nicotinate and nicotinamide metabolism